L-tryptophan biosynthesis in Sphingomonas prati

Class: Amino-acid biosynthesis. Proteins placed by automatic annotation (unreviewed entries).

Sub-pathway: L-tryptophan from chorismate
Step 1 of 5: anthranilate synthase (EC 4.1.3.27). Genes: trpE (FHS99_002120, A0A7W9F3L3)
  chorismate + L-glutamine = anthranilate + pyruvate + L-glutamate + H(+) [RHEA:21732]
Step 2 of 5: anthranilate phosphoribosyltransferase (EC 2.4.2.18). Genes: trpD (FHS99_002491, A0A7W9F245)
  N-(5-phospho-beta-D-ribosyl)anthranilate + diphosphate = 5-phospho-alpha-D-ribose 1-diphosphate + anthranilate [RHEA:11768]
Step 3 of 5: phosphoribosylanthranilate isomerase (EC 5.3.1.24). Genes: trpF (FHS99_000886, A0A7W9F0J7)
  N-(5-phospho-beta-D-ribosyl)anthranilate = 1-(2-carboxyphenylamino)-1-deoxy-D-ribulose 5-phosphate [RHEA:21540]
Step 4 of 5: indole-3-glycerol-phosphate synthase (EC 4.1.1.48). Genes: trpC (FHS99_002492, A0A7W9F3M5)
  1-(2-carboxyphenylamino)-1-deoxy-D-ribulose 5-phosphate + H(+) = (1S,2R)-1-C-(indol-3-yl)glycerol 3-phosphate + CO2 + H2O [RHEA:23476]
Step 5 of 5: tryptophan synthase (EC 4.2.1.20). Genes: trpA (FHS99_000883, A0A7W9BQS8), trpB (FHS99_000885, A0A7W9BQU8)
  (1S,2R)-1-C-(indol-3-yl)glycerol 3-phosphate + L-serine = D-glyceraldehyde 3-phosphate + L-tryptophan + H2O [RHEA:10532]
